Heme O biosynthesis in Microbacterium mangrovi

Class: Porphyrin-containing compound metabolism. Proteins placed by automatic annotation (unreviewed entries).

Sub-pathway: heme O from protoheme
Step 1 of 1: heme o synthase (EC 2.5.1.141). Genes: ctaB (LK09_13540, A0A0B2A5N1)
  heme b + (2E,6E)-farnesyl diphosphate + H2O = Fe(II)-heme o + diphosphate [RHEA:28070]
